superpathway of pyrimidine ribonucleosides salvage

Organism: Capsicum annuum
Source: CannuumCyc enzyme list, placed on PMN pathways by enzyme name (computationally predicted pathway/genome database)

Identifier: PWY-7196
Pathway class: Pyrimidine Nucleotide Salvage
Sub-pathways: CMP phosphorylation; UTP and CTP de novo biosynthesis; pyrimidine nucleobases salvage I; pyrimidine ribonucleosides salvage I; pyrimidine ribonucleosides salvage II
Linked pathways: cytidine -> transport
Evidence in the reference record: computational

Summary (from the reference record of this pathway):
General Background The essential ribonucleoside triphosphates (UTP and CTP) can be synthesized either de novo (see superpathway of pyrimidine ribonucleotides de novo biosynthesis) or by utilizing free pyrimidine bases (uracil and cytosine) or their nucleosides (uridine and cytidine) by importing them from the environment. Both free bases and nucleosides can be imported into the cell by specialized transporters [PMID 8982282, 22616996, 22857534]. On the other hand, nucleotides (which are phosphorylated) can not be imported due to their negative charge, and thus can not be salvaged from the environment. Salvage is very important for many types of organisms and cells. Studies with the plant Arabidopsis thaliana showed that uracil salvage is necessary for early development [PMID 19563437] and that uridine salvage plays a crucial role in photoassimilate allocation and partioning [PMID 21828290]. The inability to salvage uracil caused a light-dependent dramatic pale-green to albino phenotype, dwarfism and the inability to produce viable progeny in loss-of-function mutants [PMID 19563437]. In mammals it is generally accepted that only the liver and kidney maintain de novo pyrimidine and purine synthesis, and supply other tissues and organs, including the brain, with pyrimidine nucleosides (mainly uridine) and purine nucleosides and bases for nucleotide synthesis [PMID 11782482, 15772079, 16769123]. Any of the pyrimidine bases and pyrimidine nucleosides can in theory serve as a total source of pyrimidine for ribonucleoside triphosphates biosynthesis (and subsequently for deoxyribonucleoside triphosphates synthesis). It is well documented that yeast prefer to salvage nucleobases, while animals prefer the salvage of nucleosides. About This Pathway This superpathway combines multiple routes in which some organisms (including bacteria, yeast and plants) can salvage the pyrimidine ribonucleosides cytidine and uridine and convert them to the ribonucleotide UMP, which can serve as a precursor for the synthesis of all other pyrimidine nucleotides. Since most of the salvage enzymes have higher activity with uridine, most of the available cytidine is coverted to uridine by cytidine deaminase, EC 3.5.4.5, cytidine deaminase. Uridine is then converted to UMP in one of two routes. In the first route, this transformation is achieved in a single step by the enzyme uridine kinase (EC 2.7.1.48). In most organisms this enzyme is also active with cytidine, and thus can form CMP as well (although this has not been shown yet for the plant enzymes). In the second route, uridine is first hydrolyzed to the nucleobase uracil by uridine nucleosidase (EC 3.2.2.3), and the nucleobase is phosphoribosylated to UMP by the enzyme uracil phosphoribosyltransferase (EC 2.4.2.9). Mammals have not been included in this superpathway, since they do not have the enzyme uridine nucleosidase and thus can not convert uridine to uracil. They do utilize a nucleoside kinase-based pathway (see pyrimidine nucleobases salvage I).

Steps:
[pyrimidine ribonucleosides salvage II]
1. H+ + H2O + cytidine => uridine + ammonium (EC 3.5.4.5; CYTIDEAM2-RXN)
   enzyme: cytidine deaminase, encoded by CA06g27650, CA04g19910
2. uridine + H2O => D-ribofuranose + uracil (EC 3.2.2.3; URIDINE-NUCLEOSIDASE-RXN)
   enzyme: uridine nucleosidase, encoded by CA10g16570, CA09g00730
[pyrimidine nucleobases salvage I]
3. 5-phospho-α-D-ribose 1-diphosphate + uracil => diphosphate + UMP (EC 2.4.2.9; URACIL-PRIBOSYLTRANS-RXN)
   enzyme: uracil phosphoribosyltransferase, encoded by CA10g01110, CA02g08990, CA06g14260, CA06g14270, CA07g20690
[pyrimidine ribonucleosides salvage I]
4. uridine + ATP => H+ + UMP + ADP (EC 2.7.1.48; URIDINEKIN-RXN)
   enzyme: uridine kinase, encoded by CA10g01110, CA11g02250, CA00g57520, CA02g08990, CA03g09750, CA03g29060, CA05g09180, CA06g14260, CA06g14270, CA07g20690
   follows step 1
5. cytidine + ATP => CMP + ADP + H+ (EC 2.7.1.48, 2.7.1.213; CYTIKIN-RXN)
   no enzyme is linked to this step in the database
[UTP and CTP de novo biosynthesis]
6. ATP + UMP => ADP + UDP (EC 2.7.4.22, 2.7.4.14; RXN-12002)
   enzyme: UMP kinase, encoded by CA01g27110, CA01g06710, CA03g15940, CA09g01630
7. ATP + UDP => ADP + UTP (EC 2.7.4.6; UDPKIN-RXN)
   no enzyme is linked to this step in the database
8. ATP + UTP + L-glutamine + H2O => 2 H+ + ADP + phosphate + CTP + L-glutamate (EC 6.3.4.2; CTPSYN-RXN)
   enzyme: CTP synthetase, encoded by CA01g24440, CA02g19740
[CMP phosphorylation]
9. ATP + CMP <=> ADP + CDP (EC 2.7.4.14, 2.7.4.25; RXN-11832)
   enzyme: CMP kinase, encoded by CA01g27110, CA01g06710, CA03g15940
10. ATP + CDP => ADP + CTP (EC 2.7.4.6; CDPKIN-RXN)
   no enzyme is linked to this step in the database

Genes (20): CA06g27650, CA04g19910, CA10g16570, CA09g00730, CA10g01110, CA02g08990, CA06g14260, CA06g14270, CA07g20690, CA11g02250, CA00g57520, CA03g09750, CA03g29060, CA05g09180, CA01g27110, CA01g06710, CA03g15940, CA09g01630, CA01g24440, CA02g19740
